A KEGG organism pathway
Organism: Novipirellula sp. SH528 (Prokaryotes > Bacteria > Planctomycetota > Novipirellula)
Derived from the reference map by orthology, which does not show that the pathway is active here.
Only part of this genome's gene assignments is listed here.

Genes:
recG (SH528x_000813): ATP-dependent DNA helicase RecG [K03655; EC 5.6.2.4]

Name of this pathway: Homologous recombination - Novipirellula sp. SH528
KEGG pathway novi03440
Class: Genetic Information Processing > Replication and repair
